Organism: Solanum lycopersicum
Source: MapMan bin assignment (MapMan store resource 539)

Genes assigned to this bin (3):
- LOC101257102 (mannose-1-phosphate guanylyltransferase 1-like)
- GMP (GDP-mannose pyrophosphorylase)
- LOC101248982 (mannose-1-phosphate guanylyltransferase 1)

MapMan bin: Carbohydrate metabolism > nucleotide sugar biosynthesis > GDP-D-mannose biosynthesis > GDP-D-mannose pyrophosphorylase (VTC1)
Identifier: 3.13.1.1
Parent bin: Carbohydrate metabolism > nucleotide sugar biosynthesis > GDP-D-mannose biosynthesis
